Carbohydrate-active enzymes of one genome, by CAZy family (locus or protein name [GenBank protein]).
Glycoside Hydrolases (GH) in 2 proteins; GlycosylTransferases (GT) in 5 proteins; Carbohydrate Esterases (CE) in 1 proteins

GH25 (1): WRi_012650 [ACN95943.1]
GHnc (1): WRi_004090 [ACN95206.1]
GT2 (1): WRi_003130 [ACN95131.1]
GT4 (1): WRi_005750 [ACN95352.1]
GT28 (1): WRi_004740 (MurG) [ACN95259.1]
GT119 (2): WRi_012830 (RodA) [ACN95961.1]; WRi_003950 [ACN95194.1]
CE4 (1): WRi_006610 [ACN95426.1]

Name of this entry: Wolbachia sp. wRi.